# Biosynthesis of unsaturated fatty acids - Crassostrea virginica (eastern oyster)
KEGG pathway cvn01040
Organism: Crassostrea virginica (eastern oyster) (Eukaryotes > Animals > other Protostomes > Mollusks)
Projected from a reference pathway through KEGG orthologs, so not all of it need apply to this organism.
Class: Metabolism > Lipid metabolism

beta-Oxidation, peroxisome, VLCFA (module M00861, complete in this genome)
1) (6Z,9Z,12Z,15Z,18Z,21Z)-Tetracosahexaenoyl-CoA => (2E,6Z,9Z,12Z,15Z,18Z,21Z)-Tetracosaheptaenoyl-CoA. (6Z,9Z,12Z,15Z,18Z,21Z)-Tetracosahexaenoyl-CoA + Oxygen <=> (2E,6Z,9Z,12Z,15Z,18Z,21Z)-Tetracosaheptaenoyl-CoA + Hydrogen peroxide (R07934, EC 1.3.3.6). Catalysed by acyl-CoA oxidase: 111107112, 111113840, 111115085, 111132545, 111136066, 111136438.
2) (2E,6Z,9Z,12Z,15Z,18Z,21Z)-Tetracosaheptaenoyl-CoA => (3R,6Z,9Z,12Z,15Z,18Z,21Z)-3-Hydroxytetracosahexaenoyl-CoA. (3R,6Z,9Z,12Z,15Z,18Z,21Z)-3-Hydroxytetracosahexaenoyl-CoA <=> (2E,6Z,9Z,12Z,15Z,18Z,21Z)-Tetracosaheptaenoyl-CoA + H2O (R07935, EC 4.2.1.119). Catalysed by (3R)-3-hydroxyacyl-CoA dehydrogenase / 3a,7a,12a-trihydroxy-5b-cholest-24-enoyl-CoA hydratase / enoyl-CoA hydratase 2: 111129331.
3) (3R,6Z,9Z,12Z,15Z,18Z,21Z)-3-Hydroxytetracosahexaenoyl-CoA => (6Z,9Z,12Z,15Z,18Z,21Z)-3-Oxotetracosahexaenoyl-CoA. (3R,6Z,9Z,12Z,15Z,18Z,21Z)-3-Hydroxytetracosahexaenoyl-CoA + NAD+ <=> (6Z,9Z,12Z,15Z,18Z,21Z)-3-Oxotetracosahexaenoyl-CoA + NADH + H+ (R07936, EC 1.1.1.-). Catalysed by (3R)-3-hydroxyacyl-CoA dehydrogenase / 3a,7a,12a-trihydroxy-5b-cholest-24-enoyl-CoA hydratase / enoyl-CoA hydratase 2: 111129331.
4) (6Z,9Z,12Z,15Z,18Z,21Z)-3-Oxotetracosahexaenoyl-CoA => (4Z,7Z,10Z,13Z,16Z,19Z)-Docosahexaenoyl-CoA. (4Z,7Z,10Z,13Z,16Z,19Z)-Docosahexaenoyl-CoA + Acetyl-CoA <=> CoA + (6Z,9Z,12Z,15Z,18Z,21Z)-3-Oxotetracosahexaenoyl-CoA (R07937, EC 2.3.1.16, 2.3.1.176). Catalysed by acetyl-CoA acyltransferase 1: 111113990, 111115744, 111115745; sterol carrier protein 2: 111119032, 111121098, 111122230.
5) New starting compound: (6Z,9Z,12Z,15Z,18Z)-Tetracosapentaenoyl-CoA => (2E,6Z,9Z,12Z,15Z,18Z)-Tetracosahexaenoyl-CoA. (6Z,9Z,12Z,15Z,18Z)-Tetracosapentaenoyl-CoA + Oxygen <=> (2E,6Z,9Z,12Z,15Z,18Z)-Tetracosahexaenoyl-CoA + Hydrogen peroxide (R07950, EC 1.3.3.6). Catalysed by acyl-CoA oxidase: 111107112, 111113840, 111115085, 111132545, 111136066, 111136438.
6) (2E,6Z,9Z,12Z,15Z,18Z)-Tetracosahexaenoyl-CoA => (3R,6Z,9Z,12Z,15Z,18Z)-3-Hydroxytetracosapentaenoyl-CoA. (3R,6Z,9Z,12Z,15Z,18Z)-3-Hydroxytetracosapentaenoyl-CoA <=> (2E,6Z,9Z,12Z,15Z,18Z)-Tetracosahexaenoyl-CoA + H2O (R07951, EC 4.2.1.119). Catalysed by (3R)-3-hydroxyacyl-CoA dehydrogenase / 3a,7a,12a-trihydroxy-5b-cholest-24-enoyl-CoA hydratase / enoyl-CoA hydratase 2: 111129331.
7) (3R,6Z,9Z,12Z,15Z,18Z)-3-Hydroxytetracosapentaenoyl-CoA => (6Z,9Z,12Z,15Z,18Z)-3-Oxotetracosapentaenoyl-CoA. (3R,6Z,9Z,12Z,15Z,18Z)-3-Hydroxytetracosapentaenoyl-CoA + NAD+ <=> (6Z,9Z,12Z,15Z,18Z)-3-Oxotetracosapentaenoyl-CoA + NADH + H+ (R07952, EC 1.1.1.-). Catalysed by (3R)-3-hydroxyacyl-CoA dehydrogenase / 3a,7a,12a-trihydroxy-5b-cholest-24-enoyl-CoA hydratase / enoyl-CoA hydratase 2: 111129331.
8) (6Z,9Z,12Z,15Z,18Z)-3-Oxotetracosapentaenoyl-CoA => (4Z,7Z,10Z,13Z,16Z)-Docosapentaenoyl-CoA. (4Z,7Z,10Z,13Z,16Z)-Docosapentaenoyl-CoA + Acetyl-CoA <=> CoA + (6Z,9Z,12Z,15Z,18Z)-3-Oxotetracosapentaenoyl-CoA (R07953, EC 2.3.1.16, 2.3.1.176). Catalysed by acetyl-CoA acyltransferase 1: 111113990, 111115744, 111115745; sterol carrier protein 2: 111119032, 111121098, 111122230.

Further reactions
  Palmitoyl-CoA => 3-Oxostearoyl-CoA + CO2 + CoA. Malonyl-CoA + Palmitoyl-CoA <=> 3-Oxostearoyl-CoA + CoA + CO2 (R07758, EC 2.3.1.199). Catalysed by elongation of very long chain fatty acids protein 6: 111121788.
  3-Oxostearoyl-CoA + NADPH + H+ => NADP+ + 3-Hydroxyoctadecanoyl-CoA. 3-Oxostearoyl-CoA + NADPH + H+ <=> 3-Hydroxyoctadecanoyl-CoA + NADP+ (R07759, EC 1.1.1.330). Catalysed by 17beta-estradiol 17-dehydrogenase / very-long-chain 3-oxoacyl-CoA reductase: 111126467.
  3-Hydroxyoctadecanoyl-CoA => (2E)-Octadecenoyl-CoA. 3-Hydroxyoctadecanoyl-CoA <=> (2E)-Octadecenoyl-CoA + H2O (R07760, EC 4.2.1.134). Catalysed by very-long-chain (3R)-3-hydroxyacyl-CoA dehydratase: 111110047, 111111942, 111129730.
  NADPH + H+ + (2E)-Octadecenoyl-CoA => Stearoyl-CoA. (2E)-Octadecenoyl-CoA + NADPH + H+ <=> Stearoyl-CoA + NADP+ (R07761, EC 1.3.1.93). Catalysed by very-long-chain enoyl-CoA reductase: 111118456.
  Stearoyl-CoA => Oleoyl-CoA. Stearoyl-CoA + 2 Ferrocytochrome b5 + Oxygen + 2 H+ <=> Oleoyl-CoA + 2 Ferricytochrome b5 + 2 H2O (R02222, EC 1.14.19.1). Catalysed by stearoyl-CoA desaturase (Delta-9 desaturase): 111118955, 111118956, 111122071, 111122073.
  Linoleoyl-CoA => gamma-Linolenoyl-CoA. Linoleoyl-CoA + 2 Ferrocytochrome b5 + Oxygen + 2 H+ <=> gamma-Linolenoyl-CoA + 2 Ferricytochrome b5 + 2 H2O (R03814, EC 1.14.19.3). Catalysed by acyl-CoA 6-desaturase (Delta-6 desaturase): 111122923, 111124908, 111126646.
  (9Z,12Z,15Z)-Octadecatrienoyl-CoA => (6Z,9Z,12Z,15Z)-Octadecatetraenoyl-CoA. (9Z,12Z,15Z)-Octadecatrienoyl-CoA + 2 Ferrocytochrome b5 + Oxygen + 2 H+ <=> (6Z,9Z,12Z,15Z)-Octadecatetraenoyl-CoA + 2 Ferricytochrome b5 + 2 H2O (R07933, EC 1.14.19.3). Catalysed by acyl-CoA 6-desaturase (Delta-6 desaturase): 111122923, 111124908, 111126646.
  Oleoyl-CoA => (6Z,9Z)-Octadecadienoyl-CoA. Oleoyl-CoA + 2 Ferrocytochrome b5 + Oxygen + 2 H+ <=> (6Z,9Z)-Octadecadienoyl-CoA + 2 Ferricytochrome b5 + 2 H2O (R12167, EC 1.14.19.3). Catalysed by acyl-CoA 6-desaturase (Delta-6 desaturase): 111122923, 111124908, 111126646.
  (9Z,12Z,15Z,18Z,21Z)-Tetracosapentaenoyl-CoA => (6Z,9Z,12Z,15Z,18Z,21Z)-Tetracosahexaenoyl-CoA. (9Z,12Z,15Z,18Z,21Z)-Tetracosapentaenoyl-CoA + 2 Ferrocytochrome b5 + Oxygen + 2 H+ <=> (6Z,9Z,12Z,15Z,18Z,21Z)-Tetracosahexaenoyl-CoA + 2 Ferricytochrome b5 + 2 H2O (R11110, EC 1.14.19.3). Catalysed by acyl-CoA 6-desaturase (Delta-6 desaturase): 111122923, 111124908, 111126646.
  (9Z,12Z,15Z,18Z)-Tetracosatetraenoyl-CoA => (6Z,9Z,12Z,15Z,18Z)-Tetracosapentaenoyl-CoA. (9Z,12Z,15Z,18Z)-Tetracosatetraenoyl-CoA + 2 Ferrocytochrome b5 + Oxygen + 2 H+ <=> (6Z,9Z,12Z,15Z,18Z)-Tetracosapentaenoyl-CoA + 2 Ferricytochrome b5 + 2 H2O (R11111, EC 1.14.19.3). Catalysed by acyl-CoA 6-desaturase (Delta-6 desaturase): 111122923, 111124908, 111126646.
  Icosenoyl-CoA => (8Z,11Z)-Icosadienoyl-CoA. Icosenoyl-CoA + 2 Ferrocytochrome b5 + Oxygen + 2 H+ <=> (8Z,11Z)-Icosadienoyl-CoA + 2 Ferricytochrome b5 + 2 H2O (R12168, EC 1.14.19.3). Catalysed by acyl-CoA 6-desaturase (Delta-6 desaturase): 111122923, 111124908, 111126646.
  (11Z,14Z,17Z)-Icosatrienoyl-CoA => (8Z,11Z,14Z,17Z)-Icosatetraenoyl-CoA. (11Z,14Z,17Z)-Icosatrienoyl-CoA + 2 Ferrocytochrome b5 + Oxygen + 2 H+ <=> (8Z,11Z,14Z,17Z)-Icosatetraenoyl-CoA + 2 Ferricytochrome b5 + 2 H2O (R12170, EC 1.14.19.3). Catalysed by acyl-CoA 6-desaturase (Delta-6 desaturase): 111122923, 111124908, 111126646.
  (11Z,14Z)-Icosadienoyl-CoA => 8,11,14-Eicosatrienoyl-CoA. (11Z,14Z)-Icosadienoyl-CoA + 2 Ferrocytochrome b5 + Oxygen + 2 H+ <=> 8,11,14-Eicosatrienoyl-CoA + 2 Ferricytochrome b5 + 2 H2O (R12171, EC 1.14.19.3). Catalysed by acyl-CoA 6-desaturase (Delta-6 desaturase): 111122923, 111124908, 111126646.
  Palmitoyl-CoA => Sapienoyl-CoA. Palmitoyl-CoA + 2 Ferrocytochrome b5 + Oxygen + 2 H+ <=> Sapienoyl-CoA + 2 Ferricytochrome b5 + 2 H2O (R12172, EC 1.14.19.3). Catalysed by acyl-CoA 6-desaturase (Delta-6 desaturase): 111122923, 111124908, 111126646.
  Palmitoyl-CoA => Palmitoleoyl-CoA. Palmitoyl-CoA + 2 Ferrocytochrome b5 + Oxygen + 2 H+ <=> Palmitoleoyl-CoA + 2 Ferricytochrome b5 + 2 H2O (R12173, EC 1.14.19.1). Catalysed by stearoyl-CoA desaturase (Delta-9 desaturase): 111118955, 111118956, 111122071, 111122073.

Other genes on the map
  111119054: elongation of very long chain fatty acids protein 2-like [K10205; EC 2.3.1.199]
  111118474: elongation of very long chain fatty acids protein 4-like [K10249; EC 2.3.1.199]
  111118475: elongation of very long chain fatty acids protein 4-like [K10249; EC 2.3.1.199]
  111119293: elongation of very long chain fatty acids protein 4-like [K10249; EC 2.3.1.199]
  111119294: elongation of very long chain fatty acids protein 4-like [K10249; EC 2.3.1.199]
  111128790: elongation of very long chain fatty acids protein 4-like isoform X1 [K10249; EC 2.3.1.199]
  111130839: elongation of very long chain fatty acids protein 4-like isoform X1 [K10249; EC 2.3.1.199]
  111134474: elongation of very long chain fatty acids protein 4-like isoform X1 [K10249; EC 2.3.1.199]
  111134492: elongation of very long chain fatty acids protein 4-like [K10249; EC 2.3.1.199]
  111118704: elongation of very long chain fatty acids protein 5-like [K10244; EC 2.3.1.199]
  111122193: elongation of very long chain fatty acids protein 7-like isoform X1 [K10250; EC 2.3.1.199]
  111131209: LOW QUALITY PROTEIN: acyl-coenzyme A thioesterase 4-like [K00659; EC 2.3.1.65, 3.1.2.27, 3.1.2.2]
  111131381: acyl-coenzyme A amino acid N-acyltransferase 2-like isoform X1 [K00659; EC 2.3.1.65, 3.1.2.27, 3.1.2.2]

Modules complete in this genome
  Fatty acid elongation in endoplasmic reticulum (M00415)
  beta-Oxidation, peroxisome, VLCFA (M00861)
